Organism: Methyloversatilis RAC08, genome GCF_001713355.1 (Betaproteobacteria); 14 of 15 orthologous groups of one pathway present.

- NuoB, NADH:ubiquinone oxidoreductase 20 kD subunit (chain B) or related Fe-S oxidoreductase (COG0377; EC 7.1.1.2): BSY238_RS15810 (WP_018411439.1, 158 aa)
- NuoD, NADH:ubiquinone oxidoreductase 49 kD subunit (chain D) (COG0649; EC 7.1.1.2): BSY238_RS15820 (WP_069039992.1, 417 aa)
- NuoK, NADH:ubiquinone oxidoreductase subunit 11 or 4L (chain K) (COG0713; EC 7.1.1.2): BSY238_RS15855 (WP_069039998.1, 106 aa)
- NuoA, NADH:ubiquinone oxidoreductase subunit 3 (chain A) (COG0838; EC 7.1.1.2): BSY238_RS15805 (WP_069039991.1, 118 aa)
- NuoJ, NADH:ubiquinone oxidoreductase subunit 6 (chain J) (COG0839; EC 7.1.1.2): BSY238_RS15850 (WP_069040741.1, 200 aa)
- NuoC, NADH:ubiquinone oxidoreductase 27 kD subunit (chain C) (COG0852; EC 7.1.1.2): BSY238_RS15815 (WP_069040740.1, 200 aa)
- NuoH, NADH:ubiquinone oxidoreductase subunit 1 (chain H) (COG1005; EC 7.1.1.2): BSY238_RS15840 (WP_069039996.1, 355 aa)
- NuoN, NADH:ubiquinone oxidoreductase subunit 2 (chain N) (COG1007; EC 7.1.1.2): BSY238_RS15870 (WP_069040000.1, 493 aa)
- NuoM, NADH:ubiquinone oxidoreductase subunit 4 (chain M) (COG1008; EC 7.1.1.2): BSY238_RS15865 (WP_069039999.1, 492 aa)
- NuoL, Membrane H+-translocase/NADH:ubiquinone oxidoreductase subunit 5 (chain L)/Multisubunit Na+/H+ antiporter, MnhA subunit (COG1009; EC 7.1.1.2): BSY238_RS15860 (WP_069040742.1, 695 aa), BSY238_RS17425 (WP_069040259.1, 938 aa)
- NuoG, NADH dehydrogenase/NADH:ubiquinone oxidoreductase 75 kD subunit (chain G) (COG1034; EC 7.1.1.2): BSY238_RS09150 (WP_069038855.1, 230 aa), BSY238_RS15835 (WP_069039995.1, 775 aa)
- NuoI, Formate hydrogenlyase subunit 6/NADH:ubiquinone oxidoreductase 23 kD subunit (chain I) (COG1143; EC 7.1.1.2): BSY238_RS03900 (WP_069037988.1, 697 aa), BSY238_RS06085 (WP_069040495.1, 102 aa), BSY238_RS13425 (WP_069039587.1, 84 aa), BSY238_RS15845 (WP_223300361.1, 159 aa)
- NuoF, NADH:ubiquinone oxidoreductase, NADH-binding 51 kD subunit (chain F) (COG1894; EC 7.1.1.2): BSY238_RS09155 (WP_069038856.1, 610 aa), BSY238_RS15830 (WP_069039994.1, 444 aa), BSY238_RS17230 (WP_069040225.1, 562 aa)
- NuoE, NADH:ubiquinone oxidoreductase 24 kD subunit (chain E) (COG1905; EC 7.1.1.2): BSY238_RS09155 (WP_069038856.1, 610 aa), BSY238_RS15825 (WP_069039993.1, 160 aa), BSY238_RS17230 (WP_069040225.1, 562 aa)
Not found in this genome: NDUFA12 (COG3761)

Pathway or system: NADH dehydrogenase.
